AGORA2 Eubacterium oxidoreducens DSM 3217: Glutathione metabolism
Organism: Eubacterium oxidoreducens DSM 3217
4 reactions and 6 genes.

- L-cysteinylglycine + H2O => L-cysteine + Glycine in the cytosol. Alanyl Aminopeptidase (Cys-Gly) (EC 3.4.11.1, 3.4.11.2, 3.4.11.23, 3.4.13.-, 3.4.13.18), encoded by (BLS20_RS11385 or BLS20_RS11740) or BLS20_RS01650.
- ATP + L-cysteine + L-glutamate => ADP + gamma-L-Glutamyl-L-cysteine + H+ + phosphate in the cytosol. Gamma-Glutamylcysteine Synthetase (EC 6.3.2.2), encoded by BLS20_RS12910 or BLS20_RS00845.
- L-cysteinylglycine + L-glutamate => Reduced glutathione + H2O in the cytosol. Gamma-glutamyltransferase (EC 2.3.2.2), no gene assigned.
- 2 Reduced glutathione + Hydrogen peroxide => Oxidized glutathione + 2 H2O in the cytosol. Glutathione Peroxidase (EC 1.11.1.9), encoded by BLS20_RS09865.